Organism: Rossellomorea aquimaris. Proteins placed by automatic annotation (unreviewed entries).

Member: aldose 1-epimerase (EC 5.1.3.3). Genes: BHE18_01855 (A0A1J6WCT8)
  alpha-D-glucose = beta-D-glucose [RHEA:10264]

Pathway: hexose metabolism (carbohydrate metabolism) in Rossellomorea aquimaris.
